Tyrosine metabolism - Fusarium vanettenii
KEGG pathway nhe00350
Organism: Fusarium vanettenii (Eukaryotes > Fungi > Ascomycetes > Sordariomycetes)
Projected from a reference pathway through KEGG orthologs, so not all of it need apply to this organism.
Class: Metabolism > Amino acid metabolism

Tyrosine degradation, tyrosine => homogentisate (module M00044, complete in this genome)
1) L-Tyrosine <=> 3-(4-Hydroxyphenyl)pyruvate. L-Tyrosine + 2-Oxoglutarate <=> 3-(4-Hydroxyphenyl)pyruvate + L-Glutamate (R00734, EC 2.6.1.1, 2.6.1.5, 2.6.1.57, 2.6.1.9). Catalysed by histidinol-phosphate aminotransferase: NECHADRAFT_66637; aromatic amino acid aminotransferase I / 2-aminoadipate transaminase: NECHADRAFT_51829, NECHADRAFT_50127, NECHADRAFT_74483, NECHADRAFT_94787; aspartate aminotransferase, cytoplasmic: NECHADRAFT_52357, NECHADRAFT_58177, NECHADRAFT_95210, NECHADRAFT_30530; aspartate aminotransferase, mitochondrial: NECHADRAFT_80162.
2) 3-(4-Hydroxyphenyl)pyruvate => Homogentisate. 3-(4-Hydroxyphenyl)pyruvate + Oxygen <=> Homogentisate + CO2 (R02521, EC 1.13.11.27). Catalysed by 4-hydroxyphenylpyruvate dioxygenase: NECHADRAFT_59948, NECHADRAFT_88603.
3) Homogentisate => 4-Maleylacetoacetate. Homogentisate + Oxygen <=> 4-Maleylacetoacetate (R02519, EC 1.13.11.5). Catalysed by homogentisate 1,2-dioxygenase: NECHADRAFT_40957, NECHADRAFT_94705, NECHADRAFT_32303, NECHADRAFT_46144, NECHADRAFT_97663, NECHADRAFT_67097.
4) 4-Maleylacetoacetate <=> 4-Fumarylacetoacetate (R03181, EC 5.2.1.2). Catalysed by maleylacetoacetate isomerase: NECHADRAFT_67879.
5) 4-Fumarylacetoacetate => Acetoacetate + Fumarate. Acetoacetate + Fumarate <=> 4-Fumarylacetoacetate + H2O (R01364, EC 3.7.1.2). Catalysed by fumarylacetoacetase: NECHADRAFT_64674, NECHADRAFT_67874, NECHADRAFT_46918, NECHADRAFT_47784.

Catecholamine biosynthesis, tyrosine => dopamine => noradrenaline => adrenaline (module M00042, partly present)
1) L-Tyrosine => 3,4-Dihydroxy-L-phenylalanine. L-Tyrosine + Oxygen <=> 3,4-Dihydroxy-L-phenylalanine + H2O (R00731, EC 1.14.18.1). Catalysed by tyrosinase: NECHADRAFT_98192, NECHADRAFT_87703, NECHADRAFT_47204, NECHADRAFT_83487, NECHADRAFT_77359, NECHADRAFT_85924, NECHADRAFT_66755, NECHADRAFT_75769.
2) 3,4-Dihydroxy-L-phenylalanine => Dopamine. 3,4-Dihydroxy-L-phenylalanine <=> Dopamine + CO2 (R02080, EC 4.1.1.28). Catalysed by aromatic-L-amino-acid/L-tryptophan decarboxylase: NECHADRAFT_55523, NECHADRAFT_50494, NECHADRAFT_87083.
3) Dopamine => L-Noradrenaline. Reaction R02535. No gene is listed for this step.
4) L-Noradrenaline => L-Adrenaline. Reaction R02533. No gene is listed for this step.

Further reactions
- 3,4-Dihydroxyphenylacetate => Homovanillate. S-Adenosyl-L-methionine + 3,4-Dihydroxyphenylacetate <=> S-Adenosyl-L-homocysteine + Homovanillate (R03304, EC 2.1.1.6). Catalysed by catechol O-methyltransferase: NECHADRAFT_40790.
- 5,6-Dihydroxyindole => Indole-5,6-quinone. 2 5,6-Dihydroxyindole + Oxygen <=> 2 Indole-5,6-quinone + 2 H2O (R04884, EC 1.14.18.1). Catalysed by tyrosinase: NECHADRAFT_98192, NECHADRAFT_87703, NECHADRAFT_47204, NECHADRAFT_83487, NECHADRAFT_77359, NECHADRAFT_85924, NECHADRAFT_66755, NECHADRAFT_75769.
- L-Tyrosine => Tyramine. L-Tyrosine <=> Tyramine + CO2 (R00736, EC 4.1.1.28). Catalysed by aromatic-L-amino-acid/L-tryptophan decarboxylase: NECHADRAFT_55523, NECHADRAFT_50494, NECHADRAFT_87083.
- Tyramine => 4-Hydroxyphenylacetaldehyde. Tyramine + H2O + Oxygen <=> 4-Hydroxyphenylacetaldehyde + Ammonia + Hydrogen peroxide (R02382, EC 1.4.3.21, 1.4.3.4). Catalysed by monoamine oxidase: NECHADRAFT_88150, NECHADRAFT_41234; primary-amine oxidase: NECHADRAFT_94780, NECHADRAFT_72647, NECHADRAFT_55285, NECHADRAFT_94904, NECHADRAFT_98248, NECHADRAFT_93985, NECHADRAFT_84204, NECHADRAFT_72998, NECHADRAFT_54669, NECHADRAFT_66020, NECHADRAFT_78479, NECHADRAFT_63123, NECHADRAFT_34648, NECHADRAFT_104867.
- 2,5-Dihydroxybenzoate => Maleylpyruvate. 2,5-Dihydroxybenzoate + Oxygen <=> Maleylpyruvate (R02656, EC 1.13.11.4). Catalysed by gentisate 1,2-dioxygenase: NECHADRAFT_55576, NECHADRAFT_94865, NECHADRAFT_97440.
- 3-Fumarylpyruvate => Pyruvate + Fumarate. 3-Fumarylpyruvate + H2O <=> Fumarate + Pyruvate (R01085, EC 3.7.1.5). Catalysed by acylpyruvate hydrolase: NECHADRAFT_92655.
- L-Tyrosine => Dopaquinone. 3,4-Dihydroxy-L-phenylalanine + L-Tyrosine + Oxygen <=> Dopaquinone + 3,4-Dihydroxy-L-phenylalanine + H2O (R02078, EC 1.14.18.1). Catalysed by tyrosinase: NECHADRAFT_98192, NECHADRAFT_87703, NECHADRAFT_47204, NECHADRAFT_83487, NECHADRAFT_77359, NECHADRAFT_85924, NECHADRAFT_66755, NECHADRAFT_75769.
- 2,4-Dihydroxyhept-2-enedioate => Succinate semialdehyde. Succinate semialdehyde + Pyruvate <=> 2,4-Dihydroxyhept-2-enedioate (R01647, EC 4.1.2.52). Catalysed by 4-hydroxy-2-oxoheptanedioate aldolase: NECHADRAFT_85587, NECHADRAFT_48742, NECHADRAFT_95211, NECHADRAFT_103075, NECHADRAFT_80963, NECHADRAFT_47695.
- Succinate semialdehyde => Succinate. Succinate semialdehyde + NAD+ + H2O <=> Succinate + NADH + H+ (R00713, EC 1.2.1.16). Catalysed by succinate-semialdehyde dehydrogenase / glutarate-semialdehyde dehydrogenase: NECHADRAFT_79248, NECHADRAFT_61817, NECHADRAFT_45299, NECHADRAFT_82678, NECHADRAFT_97776, NECHADRAFT_31648, NECHADRAFT_64833, NECHADRAFT_41484.
- Succinate semialdehyde => Succinate. Succinate semialdehyde + NADP+ + H2O <=> Succinate + NADPH + H+ (R00714, EC 1.2.1.16, 1.2.1.79). Catalysed by succinate-semialdehyde dehydrogenase / glutarate-semialdehyde dehydrogenase: NECHADRAFT_79248, NECHADRAFT_61817, NECHADRAFT_45299, NECHADRAFT_82678, NECHADRAFT_97776, NECHADRAFT_31648, NECHADRAFT_64833, NECHADRAFT_41484.
- Dopamine => 3,4-Dihydroxyphenylacetaldehyde. Dopamine + H2O + Oxygen <=> 3,4-Dihydroxyphenylacetaldehyde + Ammonia + Hydrogen peroxide (R04300, EC 1.4.3.21, 1.4.3.4). Catalysed by monoamine oxidase: NECHADRAFT_88150, NECHADRAFT_41234; primary-amine oxidase: NECHADRAFT_94780, NECHADRAFT_72647, NECHADRAFT_55285, NECHADRAFT_94904, NECHADRAFT_98248, NECHADRAFT_93985, NECHADRAFT_84204, NECHADRAFT_72998, NECHADRAFT_54669, NECHADRAFT_66020, NECHADRAFT_78479, NECHADRAFT_63123, NECHADRAFT_34648, NECHADRAFT_104867.
- Dopamine => 3-Methoxytyramine. S-Adenosyl-L-methionine + Dopamine <=> S-Adenosyl-L-homocysteine + 3-Methoxytyramine (R04301, EC 2.1.1.6). Catalysed by catechol O-methyltransferase: NECHADRAFT_40790.
- 3-Methoxytyramine => 3-Methoxy-4-hydroxyphenylacetaldehyde. 3-Methoxytyramine + H2O + Oxygen <=> 3-Methoxy-4-hydroxyphenylacetaldehyde + Hydrogen peroxide + Ammonia (R04890, EC 1.4.3.4). Catalysed by monoamine oxidase: NECHADRAFT_88150, NECHADRAFT_41234.
- L-Noradrenaline => 3,4-Dihydroxymandelaldehyde. L-Noradrenaline + H2O + Oxygen <=> 3,4-Dihydroxymandelaldehyde + Ammonia + Hydrogen peroxide (R02532, EC 1.4.3.4). Catalysed by monoamine oxidase: NECHADRAFT_88150, NECHADRAFT_41234.
- 3,4-Dihydroxymandelate <=> 3-Methoxy-4-hydroxymandelate. S-Adenosyl-L-methionine + 3,4-Dihydroxymandelate <=> S-Adenosyl-L-homocysteine + 3-Methoxy-4-hydroxymandelate (R04887, EC 2.1.1.6). Catalysed by catechol O-methyltransferase: NECHADRAFT_40790.
- L-Noradrenaline => L-Normetanephrine. S-Adenosyl-L-methionine + L-Noradrenaline <=> S-Adenosyl-L-homocysteine + L-Normetanephrine (R02534, EC 2.1.1.6). Catalysed by catechol O-methyltransferase: NECHADRAFT_40790.
- L-Normetanephrine => 3-Methoxy-4-hydroxyphenylglycolaldehyde. L-Normetanephrine + H2O + Oxygen <=> 3-Methoxy-4-hydroxyphenylglycolaldehyde + Ammonia + Hydrogen peroxide (R04893, EC 1.4.3.4). Catalysed by monoamine oxidase: NECHADRAFT_88150, NECHADRAFT_41234.
- L-Adrenaline => 3,4-Dihydroxymandelaldehyde. L-Adrenaline + H2O + Oxygen <=> 3,4-Dihydroxymandelaldehyde + Methylamine + Hydrogen peroxide (R02919, EC 1.4.3.4). Catalysed by monoamine oxidase: NECHADRAFT_88150, NECHADRAFT_41234.
- L-Adrenaline => L-Metanephrine. S-Adenosyl-L-methionine + L-Adrenaline <=> S-Adenosyl-L-homocysteine + L-Metanephrine (R02920, EC 2.1.1.6). Catalysed by catechol O-methyltransferase: NECHADRAFT_40790.
- L-Metanephrine => 3-Methoxy-4-hydroxyphenylglycolaldehyde. L-Metanephrine + H2O + Oxygen <=> 3-Methoxy-4-hydroxyphenylglycolaldehyde + Hydrogen peroxide + Methylamine (R04894, EC 1.4.3.4). Catalysed by monoamine oxidase: NECHADRAFT_88150, NECHADRAFT_41234.
- 3,4-Dihydroxyphenylethyleneglycol <=> 3,4-Dihydroxymandelaldehyde. 3,4-Dihydroxyphenylethyleneglycol + NAD+ <=> 3,4-Dihydroxymandelaldehyde + NADH + H+ (R04880, EC 1.1.1.1). Catalysed by S-(hydroxymethyl)glutathione dehydrogenase / alcohol dehydrogenase: NECHADRAFT_100552; alcohol dehydrogenase, propanol-preferring: NECHADRAFT_55526, NECHADRAFT_34888, NECHADRAFT_44711, NECHADRAFT_79799, NECHADRAFT_94749, NECHADRAFT_97092, NECHADRAFT_100312, NECHADRAFT_81639, NECHADRAFT_69038, NECHADRAFT_43155, NECHADRAFT_75684, NECHADRAFT_32573, NECHADRAFT_32881, NECHADRAFT_89859, NECHADRAFT_45493.
- 3,4-Dihydroxyphenylethyleneglycol => 3-Methoxy-4-hydroxyphenylethyleneglycol. S-Adenosyl-L-methionine + 3,4-Dihydroxyphenylethyleneglycol <=> S-Adenosyl-L-homocysteine + 3-Methoxy-4-hydroxyphenylethyleneglycol (R04881, EC 2.1.1.6). Catalysed by catechol O-methyltransferase: NECHADRAFT_40790.

Modules complete in this genome
- Tyrosine degradation, tyrosine => homogentisate (M00044)
